Organism: Vicingus serpentipes. Proteins placed by automatic annotation (unreviewed entries).

Sub-pathway: XMP from IMP
Step 1 of 1: IMP dehydrogenase (EC 1.1.1.205). Genes: guaB (FRY74_08500, A0A5C6RT61)
  IMP + NAD(+) + H2O = XMP + NADH + H(+) [RHEA:11708]

Pathway: XMP biosynthesis via de novo pathway (purine metabolism) in Vicingus serpentipes.
